MapMan bin: Protein degradation > peptidase families > metallopeptidase activities > M48 families > OMA1 zinc metalloprotease
Species: Cyanidioschyzon merolae
Database: MapMan bin assignment (Mercator4 X4, Ensembl Plants 39)
Identifier: 19.5.5.5.3
Parent bin: Protein degradation > peptidase families > metallopeptidase activities > M48 families

Genes assigned to this bin (1):
- CYME_CMH236C (hypothetical protein)
